Organism: Halosimplex rubrum R27, genome GCF_013415885.1 (Euryarchaeota); 33 of 67 orthologous groups of one pathway present.

- DusA, tRNA-dihydrouridine synthase (COG0042; EC 1.3.1.91): HZS55_RS20725 (WP_179909432.1, 276 aa)
  (1) 5,6-dihydrouridine(20) in tRNA + NADP(+) = uridine(20) in tRNA + NADPH + H(+). (2) 5,6-dihydrouridine(20) in tRNA + NAD(+) = uridine(20) in tRNA + NADH + H(+)
- MiaB, tRNA A37 methylthiotransferase MiaB (COG0621; EC 2.8.4.3): HZS55_RS02265 (WP_179910144.1, 418 aa)
  N(6)-dimethylallyladenosine(37) in tRNA + (sulfur carrier)-SH + AH2 + 2 S-adenosyl-L-methionine = 2-methylsulfanyl-N(6)-dimethylallyladenosine(37) in tRNA + (sulfur carrier)-H + 5'-deoxyadenosine + L-methionine + A + S-adenosyl-L-homocysteine + 2 H(+)
- TsaC, tRNA A37 threonylcarbamoyladenosine synthetase subunit TsaC/SUA5/YrdC (COG0009; EC 2.7.7.87): HZS55_RS02685 (WP_179910216.1, 198 aa)
  L-threonine + hydrogencarbonate + ATP = L-threonylcarbamoyladenylate + diphosphate + H2O
- TsaD, tRNA A37 threonylcarbamoyltransferase TsaD (COG0533; EC 2.3.1.234): HZS55_RS00025 (WP_179909735.1, 575 aa)
  L-threonylcarbamoyladenylate + adenosine(37) in tRNA = N(6)-L-threonylcarbamoyladenosine(37) in tRNA + AMP + H(+)
- Bud32, tRNA A37 threonylcarbamoyltransferase component Bud32 (COG3642): HZS55_RS00025 (WP_179909735.1, 575 aa)
- Pcc1, tRNA A37 threonylcarbamoyladenosine modification (KEOPS) complex,  Pcc1 subunit (COG2892): HZS55_RS08965 (WP_179911344.1, 83 aa)
- Trm11, tRNA G10 N-methylase Trm11 (COG1041; EC 2.1.1.214): HZS55_RS03205 (WP_179910310.1, 348 aa), HZS55_RS12995 (WP_179908087.1, 447 aa)
  guanosine(10) in tRNA + S-adenosyl-L-methionine = N(2)-methylguanosine(10) in tRNA + S-adenosyl-L-homocysteine + H(+)
- QueC, 7-cyano-7-deazaguanine synthase (queuosine biosynthesis) (COG0603; EC 6.3.4.20): HZS55_RS20790 (WP_179909443.1, 229 aa)
  7-carboxy-7-carbaguanine + NH4(+) + 2 ATP = 7-cyano-7-carbaguanine + 2 AMP + 2 diphosphate + 2 H(+)
- QueD, 6-pyruvoyl-tetrahydropterin synthase (COG0720; EC 4.1.2.50): HZS55_RS20780 (WP_179909441.1, 149 aa)
  7,8-dihydroneopterin 3'-triphosphate + H2O = 6-carboxy-5,6,7,8-tetrahydropterin + triphosphate + acetaldehyde + 2 H(+)
- QueE, 7-carboxy-7-deazaguanine synthase NrdG/QueE (COG0602; EC:4.3.99.3): HZS55_RS20785 (WP_179909442.1, 258 aa)
  6-carboxy-5,6,7,8-tetrahydropterin + H(+) = 7-carboxy-7-carbaguanine + NH4(+)
- CCA1, tRNA nucleotidyltransferase (CCA-adding enzyme) (COG1746; EC 2.7.7.72): HZS55_RS20860 (WP_179909456.1, 458 aa)
  a tRNA precursor + 2 CTP + ATP = a tRNA with a 3' CCA end + 3 diphosphate
- Cgi121, tRNA threonylcarbamoyladenosine modification (KEOPS) complex,  Cgi121 subunit (COG1617): HZS55_RS01185 (WP_179909947.1, 175 aa)
- Gcd14, tRNA A58 N-methylase Trm61 (COG2519; EC 2.1.1.220): HZS55_RS11275 (WP_179907743.1, 242 aa)
  adenosine(58) in tRNA + S-adenosyl-L-methionine = N(1)-methyladenosine(58) in tRNA + S-adenosyl-L-homocysteine + H(+)
- Pus10, tRNA U54 and U55 pseudouridine synthase Pus10 (COG1258; EC 5.4.99.25): HZS55_RS05570 (WP_179910740.1, 462 aa)
  uridine(55) in tRNA = pseudouridine(55) in tRNA
- SEN2, tRNA splicing endonuclease subunit SEN34 (COG1676; EC 4.6.1.16): HZS55_RS04560 (WP_179910557.1, 360 aa)
  pretRNA = a 3'-half-tRNA molecule with a 5'-OH end + a 5'-half-tRNA molecule with a 2',3'-cyclic phosphate end + an intron with a 2',3'-cyclic phosphate and a 5'-hydroxyl terminus
- Tgt, Queuine/archaeosine tRNA-ribosyltransferase (COG0343; EC 2.4.2.29): HZS55_RS06675 (WP_179910930.1, 491 aa)
  7-aminomethyl-7-carbaguanine + guanosine(34) in tRNA = 7-aminomethyl-7-carbaguanosine(34) in tRNA + guanine
- TiaS, tRNA(Ile2) C34 agmatinyltransferase TiaS (COG1571; EC 6.3.4.22): HZS55_RS03390 (WP_179911780.1, 423 aa)
  cytidine(34) in tRNA(Ile2) + agmatine + ATP + H2O = 2-agmatinylcytidine(34) in tRNA(Ile2) + AMP + 2 phosphate + 2 H(+)
- TilS, tRNA(Ile)-lysidine synthase TilS/MesJ or tRNA-C32 2-thiocytidine synthase TtcA (COG0037; EC 6.3.4.19;EC 2.8.1.-): HZS55_RS07655 (WP_179911107.1, 339 aa)
  cytidine(34) in tRNA(Ile2) + L-lysine + ATP = lysidine(34) in tRNA(Ile2) + AMP + diphosphate + H(+)
- TmcA, tRNA(Met) C34 N-acetyltransferase TmcA (COG1444; EC 2.3.1.193): HZS55_RS18990 (WP_179909120.1, 765 aa)
  cytidine(34) in elongator tRNA(Met) + acetyl-CoA + ATP + H2O = N(4)-acetylcytidine(34) in elongator tRNA(Met) + ADP + phosphate + CoA + H(+)
- Trm4, tRNA-C34 or C48 C5-methylase Trm4/Trm9 (COG0144; EC:2.1.1.229;EC 2.1.1.-): HZS55_RS20105 (WP_179909322.1, 312 aa)
  5-(carboxymethyl)uridine(34) in tRNA + S-adenosyl-L-methionine = 5-(2-methoxy-2-oxoethyl)uridine(34) in tRNA + S-adenosyl-L-homocysteine
- Trm5, tRNA-G37 N-methylase Trm5 (COG2520; EC 2.1.1.228): HZS55_RS01290 (WP_179909966.1, 375 aa), HZS55_RS10995 (WP_179911712.1, 328 aa)
  guanosine(37) in tRNA + S-adenosyl-L-methionine = N(1)-methylguanosine(37) in tRNA + S-adenosyl-L-homocysteine + H(+)
- Trm7, tRNA-C32/G34 (ribose-2'-O)-methylase Trm7 (COG0293; EC 2.1.1.205): HZS55_RS04080 (WP_179910470.1, 261 aa)
  cytidine(32)/guanosine(34) in tRNA + 2 S-adenosyl-L-methionine = 2'-O-methylcytidine(32)/2'-O-methylguanosine(34) in tRNA + 2 S-adenosyl-L-homocysteine + 2 H(+)
- TrmJ, tRNA-C32,U32 (ribose-2'-O)-methylase TrmJ or a related methyltransferase (COG0565; EC 2.1.1.200): HZS55_RS00735 (WP_179909862.1, 252 aa)
  (1) cytidine(32) in tRNA + S-adenosyl-L-methionine = 2'-O-methylcytidine(32) in tRNA + S-adenosyl-L-homocysteine + H(+). (2) uridine(32) in tRNA + S-adenosyl-L-methionine = 2'-O-methyluridine(32) in tRNA + S-adenosyl-L-homocysteine + H(+)
- Dcm, tRNA-C38 C5-methylase DNMT2/TRDMT1 (COG0270; EC 2.1.1.204): HZS55_RS12950 (WP_179908078.1, 331 aa), HZS55_RS22255 (WP_179909713.1, 403 aa), HZS55_RS22315 (WP_179909724.1, 419 aa)
  cytidine(38) in tRNA + S-adenosyl-L-methionine = 5-methylcytidine(38) in tRNA + S-adenosyl-L-homocysteine + H(+)
- CmoM, tRNA-U34 5-carboxymethoxyuridine methylase CmoM (COG2227; EC:2.1.1.-): HZS55_RS04295 (WP_179910509.1, 254 aa), HZS55_RS05675 (WP_179910758.1, 297 aa), HZS55_RS07830 (WP_179911135.1, 268 aa), HZS55_RS18165 (WP_179908973.1, 209 aa)
- TrmR, tRNA 5-hydroxyU34 O-methylase TrmR/YrrM (COG4122; EC 2.1.1.-): HZS55_RS11855 (WP_179907873.1, 229 aa)
- TrmY, tRNA pseudouridine-54 N-methylase (COG1901; EC 2.1.1.257): HZS55_RS07110 (WP_179911005.1, 198 aa)
  pseudouridine(54) in tRNA + S-adenosyl-L-methionine = N(1)-methylpseudouridine(54) in tRNA + S-adenosyl-L-homocysteine + H(+)
- Trm1, tRNA-G26 N,N-dimethylase Trm1 (COG1867; EC 2.1.1.216): HZS55_RS01830 (WP_179910063.1, 372 aa)
  guanosine(26) in tRNA + 2 S-adenosyl-L-methionine = N(2)-dimethylguanosine(26) in tRNA + 2 S-adenosyl-L-homocysteine + 2 H(+)
- TruA, tRNA-U38,U39,U40 pseudouridine synthase TruA (COG0101; EC 5.4.99.12): HZS55_RS05155 (WP_179911793.1, 273 aa)
  uridine(38/39/40) in tRNA = pseudouridine(38/39/40) in tRNA
- TruB, tRNA-U55 pseudouridine synthase TruB (COG0130; EC 5.4.99.25): HZS55_RS13120 (WP_179908111.1, 289 aa)
  uridine(55) in tRNA = pseudouridine(55) in tRNA
- TruD, tRNA(Glu) U13 pseudouridine synthase TruD (COG0585; EC 5.4.99.27): HZS55_RS08940 (WP_179911341.1, 476 aa)
  uridine(13) in tRNA = pseudouridine(13) in tRNA
- Tyw1, Wyosine [tRNA(Phe)-imidazoG37] synthetase (COG0731; EC 4.1.3.44): HZS55_RS01535 (WP_179910009.1, 327 aa), HZS55_RS22760 (WP_281372865.1, 104 aa)
  N(1)-methylguanosine(37) in tRNA(Phe) + pyruvate + S-adenosyl-L-methionine = 4-demethylwyosine(37) in tRNA(Phe) + 5'-deoxyadenosine + L-methionine + CO2 + H2O
- , Predicted subunit of tRNA(5-methylaminomethyl-2-thiouridylate) methyltransferase (COG2117): HZS55_RS05180 (WP_179910667.1, 207 aa)
Not found in this genome: MiaA (COG0324), MiaE (COG4445), TsaB (COG1214), TsaE (COG0802), TcdA (COG1179), TrmB (COG0220), TrmD (COG0336), MnmA (COG0482), MnmC (COG4121), MnmE (COG0486), MnmG (COG0445), PcnB (COG0617), QueA (COG0809), QueFC (COG0780), QueG (COG1600), SelU (COG2603), SpoU (COG0566), TadA (COG0590), Tan1 (COG1818), RluF (COG1187), Thg1 (COG4021), TmcAL (COG1323), Trl1 (COG5324), TrmA (COG2265), TrmFO (COG1206), CmoB (COG0500), TapT (COG1187), TrmK (COG2384), TrmL (COG0219), TrmN6 (COG4123), TrmO (COG1720), Trm10 (COG2419), Trm14 (COG0116), Tyw3 (COG1590)

Pathway or system: tRNA modification.
